Clusters of the STRING functional association network
Organism: Eucalyptus grandis

Mixed, incl. Helix-loop-helix DNA-binding domain, and Domain of unknown function DUF4057: A0A058ZVZ3, A0A058ZWK7, EUGRSUZ_K01222, EUGRSUZ_K02464, EUGRSUZ_J01517, EUGRSUZ_I00838, EUGRSUZ_F00307
Mixed, incl. Transcription factor PRE, and Cellular anion homeostasis: EUGRSUZ_L00653, EUGRSUZ_K01352, EUGRSUZ_I01936, EUGRSUZ_E01829, EUGRSUZ_C02812
Mostly uncharacterized, incl. Protein of unknown function DUF1195, and Regulation of membrane tubulation: EUGRSUZ_J00016, EUGRSUZ_I01321, A0A059AYE2, EUGRSUZ_H01932, EUGRSUZ_H02804, EUGRSUZ_H02795, A0A059BG69, EUGRSUZ_F01557, EUGRSUZ_E00770, EUGRSUZ_C01106, EUGRSUZ_C01690
Mixed, incl. Regulation of membrane tubulation, and PADRE domain: EUGRSUZ_I01321, EUGRSUZ_H01932, EUGRSUZ_H02795, A0A059BG69, EUGRSUZ_E00770
Mixed, incl. Protein of unknown function DUF1195, and Protein kinase C-like, phorbol ester/diacylglycerol-binding domain: EUGRSUZ_J00016, A0A059AYE2, EUGRSUZ_H02804, EUGRSUZ_F01557, EUGRSUZ_C01690
Mostly uncharacterized, incl. Plant lipid transfer protein / seed storage protein / trypsin-alpha amylase inhibitor domain family, and Negative regulation of unidimensional cell growth: EUGRSUZ_L00666, EUGRSUZ_L00680, EUGRSUZ_L00211, A0A058ZX20, EUGRSUZ_K01283, EUGRSUZ_K02860, EUGRSUZ_I00852, A0A059B018, EUGRSUZ_H02805, EUGRSUZ_H02990, EUGRSUZ_G02133, EUGRSUZ_F01834, EUGRSUZ_F02193, EUGRSUZ_F02788, EUGRSUZ_E01917, EUGRSUZ_E03106, EUGRSUZ_E03414, EUGRSUZ_E03408, EUGRSUZ_D02488, A0A059CIS4, A0A059CYT9, A0A059D1C7, EUGRSUZ_B02897, EUGRSUZ_B03443, EUGRSUZ_B03420, EUGRSUZ_B03851, EUGRSUZ_A00744, EUGRSUZ_A01824, EUGRSUZ_A02727, EUGRSUZ_A02362, EUGRSUZ_A02728
Mostly uncharacterized, incl. Lipid-binding, and Negative regulation of unidimensional cell growth: EUGRSUZ_L00666, EUGRSUZ_L00680, EUGRSUZ_L00211, A0A058ZX20, EUGRSUZ_K01283, EUGRSUZ_K02860, EUGRSUZ_I00852, EUGRSUZ_H02990, EUGRSUZ_F02193, EUGRSUZ_F02788, EUGRSUZ_E03106, A0A059CIS4, A0A059CYT9, A0A059D1C7, EUGRSUZ_B02897, EUGRSUZ_B03443, EUGRSUZ_B03420, EUGRSUZ_B03851, EUGRSUZ_A00744, EUGRSUZ_A01824, EUGRSUZ_A02727, EUGRSUZ_A02362, EUGRSUZ_A02728
Mostly uncharacterized, incl. Negative regulation of unidimensional cell growth, and Transcription factor PRE: EUGRSUZ_L00666, EUGRSUZ_K01283, EUGRSUZ_K02860, EUGRSUZ_I00852, EUGRSUZ_F02193, EUGRSUZ_F02788, A0A059CYT9, EUGRSUZ_B02897, EUGRSUZ_B03420, EUGRSUZ_A01824, EUGRSUZ_A02727, EUGRSUZ_A02362
Mixed, incl. Non-specific lipid-transfer protein type 2, and PADRE domain: EUGRSUZ_L00666, EUGRSUZ_F02193, EUGRSUZ_F02788, A0A059CYT9, EUGRSUZ_B02897, EUGRSUZ_A01824, EUGRSUZ_A02727
Mixed, incl. Negative regulation of unidimensional cell growth, and Transcription factor PRE: EUGRSUZ_K01283, EUGRSUZ_K02860, EUGRSUZ_I00852, EUGRSUZ_B03420, EUGRSUZ_A02362
Mostly uncharacterized, incl. Protein BIC, and Protein of unknown function DUF1666: EUGRSUZ_L00680, EUGRSUZ_L00211, A0A058ZX20, EUGRSUZ_H02990, EUGRSUZ_E03106, A0A059CIS4, A0A059D1C7, EUGRSUZ_B03443, EUGRSUZ_B03851, EUGRSUZ_A00744, EUGRSUZ_A02728
Mixed, incl. Protein BIC, and MORF/ORRM1/DAG-like: EUGRSUZ_L00680, EUGRSUZ_L00211, EUGRSUZ_H02990, A0A059D1C7, EUGRSUZ_B03851, EUGRSUZ_A02728
Mixed, incl. C2H2-type zinc-finger protein AZF1/2/3-like, and Hydrophobic seed protein domain: A0A059B018, EUGRSUZ_G02133, EUGRSUZ_F01834, EUGRSUZ_E01917, EUGRSUZ_E03408, EUGRSUZ_D02488
Mostly uncharacterized, incl. Xylanase inhibitor I-like, and Non-specific lipid-transfer protein type 2: A0A059AI99, EUGRSUZ_I00823, EUGRSUZ_H01341, EUGRSUZ_H02791, EUGRSUZ_H02608, EUGRSUZ_F00426, EUGRSUZ_F02789, A0A059BYY9, EUGRSUZ_E03446, EUGRSUZ_D02042, EUGRSUZ_C02485, EUGRSUZ_B01135
Mixed, incl. Non-specific lipid-transfer protein type 2, and Hydrophobic seed protein domain: EUGRSUZ_I00823, EUGRSUZ_H02608, EUGRSUZ_F00426, EUGRSUZ_F02789, EUGRSUZ_D02042, EUGRSUZ_C02485
Mixed, incl. Xylanase inhibitor I-like, and Domain of unknown function DUF4408: A0A059AI99, EUGRSUZ_H01341, EUGRSUZ_H02791, A0A059BYY9, EUGRSUZ_E03446, EUGRSUZ_B01135
Mixed, incl. Protein PHOX1-4, and XS domain: EUGRSUZ_H03481, A0A059C2D2, EUGRSUZ_C00418, EUGRSUZ_C00483, EUGRSUZ_C01617
Mixed, incl. Domain of unknown function DUF4408, and Plant non-specific lipid-transfer protein/Par allergen: EUGRSUZ_J00546, EUGRSUZ_H02794, EUGRSUZ_F01080, A0A059C1I2, EUGRSUZ_D01379
Mixed, incl. Wall-associated kinase, and Heavy metal-associated isoprenylated plant protein 47: EUGRSUZ_K00910, EUGRSUZ_J01974, EUGRSUZ_J01732, EUGRSUZ_I00792, EUGRSUZ_F00350, A0A059BL28, EUGRSUZ_F01912, EUGRSUZ_F02553, EUGRSUZ_F03666, EUGRSUZ_E02431, A0A059CBP6, A0A059CG77, EUGRSUZ_D02039, EUGRSUZ_B00367
Mixed, incl. Protein of unknown function (DUF642), and Hydrophobic seed protein domain: EUGRSUZ_K00910, EUGRSUZ_J01974, EUGRSUZ_I00792, EUGRSUZ_F02553, A0A059CBP6, EUGRSUZ_D02039
Mixed, incl. Heavy metal-associated isoprenylated plant protein 47, and Wall-associated kinase: EUGRSUZ_J01732, EUGRSUZ_F00350, A0A059BL28, EUGRSUZ_F01912, EUGRSUZ_F03666
Mostly uncharacterized, incl. Protein of unknown function DUF1195, and Transcription factor IBH1-like, bHLH domain: EUGRSUZ_L02330, EUGRSUZ_L02218, EUGRSUZ_L01388, EUGRSUZ_L00729, EUGRSUZ_K00100, EUGRSUZ_K02139, EUGRSUZ_I01568, EUGRSUZ_I01357, EUGRSUZ_H01264, EUGRSUZ_H03301, EUGRSUZ_H02848, A0A059B812, EUGRSUZ_G03149, EUGRSUZ_F01933, EUGRSUZ_D01243, A0A059CEU5, A0A059CG73, EUGRSUZ_C01770, EUGRSUZ_C01774, A0A059CQ78, EUGRSUZ_C01795, EUGRSUZ_C01867, EUGRSUZ_B00548, EUGRSUZ_B01456
Mostly uncharacterized, incl. Protein of unknown function DUF1195, and Transcription factor IBH1-like, bHLH domain: EUGRSUZ_L02330, EUGRSUZ_L02218, EUGRSUZ_L01388, EUGRSUZ_K00100, EUGRSUZ_K02139, EUGRSUZ_I01357, EUGRSUZ_H01264, EUGRSUZ_H03301, EUGRSUZ_H02848, A0A059B812, EUGRSUZ_G03149, A0A059CEU5, A0A059CG73, EUGRSUZ_C01770, EUGRSUZ_C01774, EUGRSUZ_C01795, EUGRSUZ_C01867, EUGRSUZ_B00548
Mixed, incl. Linoleate 9S-lipoxygenase activity, and Glutathione S-transferase, C-terminal domain: EUGRSUZ_L02330, EUGRSUZ_L02218, A0A059B812, EUGRSUZ_C01795, EUGRSUZ_C01867
Mixed, incl. Protein of unknown function DUF1195, and Transcription factor IBH1-like, bHLH domain: EUGRSUZ_I01357, EUGRSUZ_H01264, EUGRSUZ_H03301, EUGRSUZ_H02848, EUGRSUZ_C01770
Mixed, incl. Wall-associated receptor kinase, and Protein of unknown function DUF761, plant: EUGRSUZ_L00729, EUGRSUZ_I01568, EUGRSUZ_F01933, EUGRSUZ_D01243, A0A059CQ78, EUGRSUZ_B01456
Mixed, incl. Regulation of mRNA splicing, via spliceosome, and Wall-associated receptor kinase C-terminal: EUGRSUZ_J01795, EUGRSUZ_E00772, EUGRSUZ_C00198, EUGRSUZ_C01299, EUGRSUZ_B00769
Mostly uncharacterized, incl. Protein BIC, and 3-deoxy-7-phosphoheptulonate synthase activity: A0A058ZTZ2, EUGRSUZ_K02045, EUGRSUZ_I02352, EUGRSUZ_H02806, EUGRSUZ_E00480, EUGRSUZ_E00657, EUGRSUZ_E00766, EUGRSUZ_E03795, EUGRSUZ_D00707, EUGRSUZ_C03188, EUGRSUZ_B03568
Mixed, incl. Protein BIC, and 3-deoxy-7-phosphoheptulonate synthase activity: A0A058ZTZ2, EUGRSUZ_K02045, EUGRSUZ_I02352, EUGRSUZ_E00766, EUGRSUZ_D00707, EUGRSUZ_C03188
Mixed, incl. Uncharacterized protein At4g22758-like, and Protein of unknown function DUF761, plant: EUGRSUZ_H02806, EUGRSUZ_E00480, EUGRSUZ_E00657, EUGRSUZ_E03795, EUGRSUZ_B03568
Mostly uncharacterized, incl. Immune response-regulating cell surface receptor signaling pathway, and Non-specific lipid-transfer protein type 2: EUGRSUZ_L00675, A0A059ALU6, EUGRSUZ_E03047, EUGRSUZ_E03387, EUGRSUZ_D00704, EUGRSUZ_D02045, EUGRSUZ_D02469, EUGRSUZ_C01797, EUGRSUZ_B00804, EUGRSUZ_B02852, A0A059D7A3
Mixed, incl. Plant invertase/pectin methylesterase inhibitor, and Wall-associated receptor kinase C-terminal: A0A059ALU6, EUGRSUZ_E03047, EUGRSUZ_D02469, EUGRSUZ_C01797, EUGRSUZ_B00804, A0A059D7A3
Mixed, incl. Immune response-regulating cell surface receptor signaling pathway, and Non-specific lipid-transfer protein type 2: EUGRSUZ_L00675, EUGRSUZ_E03387, EUGRSUZ_D00704, EUGRSUZ_D02045, EUGRSUZ_B02852
Mixed, incl. Pentatricopeptide repeat-containing protein THA8L-like, and Protein NDR1-like: EUGRSUZ_K01033, EUGRSUZ_K01916, EUGRSUZ_J00542, EUGRSUZ_I00891, EUGRSUZ_I02772, EUGRSUZ_G03269, EUGRSUZ_F04429, EUGRSUZ_E00133, EUGRSUZ_E00548, EUGRSUZ_D02487, EUGRSUZ_B03737, EUGRSUZ_A00670
Mixed, incl. Protein NDR1-like, and S-locus receptor kinase, C-terminal: EUGRSUZ_I02772, EUGRSUZ_F04429, EUGRSUZ_E00133, EUGRSUZ_E00548, EUGRSUZ_A00670
Mostly uncharacterized, incl. Late embryogenesis abundant protein At5g17165-like, and Wall-associated kinase: EUGRSUZ_L02195, A0A058ZT71, A0A058ZXF1, EUGRSUZ_K01565, EUGRSUZ_K01830, EUGRSUZ_I01828, EUGRSUZ_H00138, EUGRSUZ_G00791, EUGRSUZ_E00659, EUGRSUZ_E03435, EUGRSUZ_E03382, EUGRSUZ_C00424, EUGRSUZ_C01610, EUGRSUZ_B02116, EUGRSUZ_A02956
Mixed, incl. Late embryogenesis abundant protein At5g17165-like, and Wall-associated kinase: EUGRSUZ_L02195, A0A058ZT71, EUGRSUZ_K01565, EUGRSUZ_I01828, EUGRSUZ_C00424, EUGRSUZ_A02956
Mixed, incl. Glutamate receptor activity, and Plant protein of unknown function: A0A058ZXF1, EUGRSUZ_H00138, EUGRSUZ_E03435, EUGRSUZ_E03382, EUGRSUZ_C01610
Mostly uncharacterized, incl. Protein PAIR1, and Nuclear migration along microfilament: EUGRSUZ_L02097, EUGRSUZ_L02000, EUGRSUZ_K03517, EUGRSUZ_J00472, EUGRSUZ_I01235, EUGRSUZ_H02793, EUGRSUZ_F02820, EUGRSUZ_F03586, EUGRSUZ_F03185, EUGRSUZ_E00660, EUGRSUZ_D02022, EUGRSUZ_D02293, EUGRSUZ_A01074
Mixed, incl. Nuclear migration along microfilament, and Fasciclin-like arabinogalactan protein, group A: EUGRSUZ_J00472, EUGRSUZ_F02820, EUGRSUZ_F03586, EUGRSUZ_D02022, EUGRSUZ_A01074
